Cellular response to heat stress

Organism: Schizosaccharomyces pombe
Source: Reactome R-SPO-3371556; GO: cellular response to heat (GO:0034605)

Inferred computationally, by protein orthology, from the curated human pathway; names of forms and residue numbers follow that pathway's proteins.

Part of: Cellular responses to stress
Sub-pathways:
- Regulation of HSF1-mediated heat shock response
- HSF1-dependent transactivation
- HSF1 activation

References, PMID: 2793930, 19129477, 17213196, 11005381, 20628411, 22158087, 9351828, 8441385, 10488131, 16554823, 7623826, 9727490, 15044259, 23861773, 8972228, 21792930, 21417720, 14972793, 20965418, 18457423, 17183480, 8455624

Members (sub-pathways included) (53): SPAC1A6.02, SPAC4F10.18, SPAC890.06, SPBC16E9.15, SPBC21H7.06c, SPCC63.13, alm1, amo1, bag101, bag102, bip1, cdc48, clr3, cut11, gsk3, gsk31, hsf1, mip1, mug87, nsp1, nup107, nup120, nup131, nup184, nup186, nup189, nup40, nup44, nup45, nup61, nup82, nup85, pop3, psi1, pss1, rad24, rad25, rae1, sbp1, sec13, seh1, sir2, sks2, ssa1, ssa2, ssc1, ssz1, swo1, tef102, tef103, tor2, wos2, zuo1